Organism: Medicago truncatula
Source: MapMan bin assignment (PLAZA 5.0)

Genes assigned to this bin (4):
Medtr3g072810, Medtr3g072820, Medtr5g059130, Medtr5g059140

MapMan bin: Secondary metabolism > phenolics > flavonoid biosynthesis > flavonols > flavonol synthase
Identifier: 9.2.2.6.1
Parent bin: Secondary metabolism > phenolics > flavonoid biosynthesis > flavonols
